Lysosome - Streptococcus gordonii
KEGG pathway sgo04142
Organism: Streptococcus gordonii (Prokaryotes > Bacteria > Bacilli > Streptococcus)
Genes are placed on KEGG's reference pathway by orthology. The organism may not use every step.
Class: Cellular Processes > Transport and catabolism

Genes:
  fucA1 (SGO_0150): alpha-L-fucosidase [K01206; EC 3.2.1.51]
  SGO_1771: conserved hypothetical protein [K01206; EC 3.2.1.51]
  SGO_0405: Beta-N-acetylhexosaminidase precursor [K12373; EC 3.2.1.52]
  SGO_1766: Glycosyl hydrolase family 20, catalytic domain family [K12373; EC 3.2.1.52]
